# Vesicle trafficking > post-Golgi trafficking > vesicle tethering > TRAPP-II complex-specific components > component TRS120/VAN4

Organism: Pisum sativum
Source: MapMan bin assignment (PLAZA 5.0)

Genes assigned to this bin (1):
- Psat6g028520

Identifier: 22.3.4.6.1
Parent bin: Vesicle trafficking > post-Golgi trafficking > vesicle tethering > TRAPP-II complex-specific components
